# Cell wall organisation > hemicellulose > xylan > biosynthesis > glucuronosyltransferase activities > glucuronoxylan glucuronosyltransferase (IRX7)

Organism: Zoysia japonica ssp. nagirizaki
Source: MapMan bin assignment (PLAZA 5.0)

Genes assigned to this bin (1):
- Zjn_sc00002.1.g17330.1.am.mkhc

Identifier: 21.2.2.1.2.2
Parent bin: Cell wall organisation > hemicellulose > xylan > biosynthesis > glucuronosyltransferase activities
